Organism: Sequoiadendron giganteum
Source: MapMan bin assignment (PLAZA 5.0)

Genes assigned to this bin (5):
SEGI_05324 SEGI_07133 SEGI_12344 SEGI_17280 SEGI_32787

MapMan bin: Multi-process regulation > TOR (Target Of Rapamycin) signalling > TORC complex > phosphatidylinositol kinase component TOR
Identifier: 27.10.1.1
Parent bin: Multi-process regulation > TOR (Target Of Rapamycin) signalling > TORC complex
